# Nitrogen metabolism - Hydrogenibacillus sp. N12
KEGG pathway hyi00910
Organism: Hydrogenibacillus sp. N12 (Prokaryotes > Bacteria > Bacilli > Hydrogenibacillus)
Projected from a reference pathway through KEGG orthologs, so not all of it need apply to this organism.
Class: Metabolism > Energy metabolism

## Reactions
* L-Glutamate <=> Ammonia. L-Glutamate + NAD+ + H2O <=> 2-Oxoglutarate + Ammonia + NADH + H+ (R00243, EC 1.4.1.2). Catalysed by glutamate dehydrogenase: K2M58_08480.
* L-Glutamate <=> Ammonia. L-Glutamate + NADP+ + H2O <=> 2-Oxoglutarate + Ammonia + NADPH + H+ (R00248, EC 1.4.1.4). Catalysed by glutamate dehydrogenase (NADP+): gdhA (K2M58_01060).
* CO2 => HCO3-. HCO3- + H+ <=> CO2 + H2O (R10092, EC 4.2.1.1). Catalysed by carbonic anhydrase: K2M58_02375.
* HCO3- + Cyanate => Carbamate. Cyanate + H+ + HCO3- <=> CO2 + Carbamate (R03546, EC 4.2.1.104). Catalysed by cyanate lyase: cynS (K2M58_08335).
